L-leucine biosynthesis in Aquamicrobium lusatiense

Class: Amino-acid biosynthesis. Proteins placed by automatic annotation (unreviewed entries).

Sub-pathway: L-leucine from 3-methyl-2-oxobutanoate
Step 1 of 4: 2-isopropylmalate synthase (EC 2.3.3.13). Genes: leuA (HNR59_002828, A0A7W9S526)
  3-methyl-2-oxobutanoate + acetyl-CoA + H2O = (2S)-2-isopropylmalate + CoA + H(+) [RHEA:21524]
Step 2 of 4: 3-isopropylmalate dehydratase (EC 4.2.1.33). Genes: leuC (HNR59_000333, A0A7W9S103), leuD (HNR59_000460, A0A7W9VUD8)
  (2R,3S)-3-isopropylmalate = (2S)-2-isopropylmalate [RHEA:32287]
Step 3 of 4: 3-isopropylmalate dehydrogenase (EC 1.1.1.85). Genes: leuB (HNR59_000457, A0A7W9RZ09)
  (2R,3S)-3-isopropylmalate + NAD(+) = 4-methyl-2-oxopentanoate + CO2 + NADH [RHEA:32271]
Step 4 of 4: branched-chain-amino-acid transaminase (EC 2.6.1.42). Genes: ilvE (HNR59_003808, A0A7W9S6U7)
  L-valine + 2-oxoglutarate = 3-methyl-2-oxobutanoate + L-glutamate [RHEA:24813]
  L-isoleucine + 2-oxoglutarate = (S)-3-methyl-2-oxopentanoate + L-glutamate [RHEA:24801]
  L-leucine + 2-oxoglutarate = 4-methyl-2-oxopentanoate + L-glutamate [RHEA:18321]
